A KEGG organism pathway
Organism: Coprococcus eutactus (Prokaryotes > Bacteria > Clostridia > Coprococcus)
The steps and any description are KEGG's general ones. This genome's genes are matched to them by orthology.

Reactions:
* L-Alanine <=> D-Alanine (R00401, EC 5.1.1.1). Catalysed by alanine racemase: alr (LK421_02270), alr (LK421_07315).
* D-Alanine => D-Alanyl-D-alanine. ATP + 2 D-Alanine <=> ADP + Orthophosphate + D-Alanyl-D-alanine (R01150, EC 6.3.2.4). Catalysed by D-alanine-D-alanine ligase: LK421_06440.
* D-Glutamate => UDP-N-acetylmuramoyl-L-alanyl-D-glutamate. ATP + UDP-N-acetylmuramoyl-L-alanine + D-Glutamate <=> ADP + Orthophosphate + UDP-N-acetylmuramoyl-L-alanyl-D-glutamate (R02783, EC 6.3.2.9). Catalysed by UDP-N-acetylmuramoylalanine--D-glutamate ligase: murD (LK421_02295).
* L-Glutamate <=> D-Glutamate (R00260, EC 5.1.1.3). Catalysed by glutamate racemase: murI (LK421_10665).
* LL-2,6-Diaminoheptanedioate <=> meso-2,6-Diaminoheptanedioate (R02735, EC 5.1.1.7). Catalysed by diaminopimelate epimerase: dapF (LK421_10840).
* meso-2,6-Diaminoheptanedioate => L-Lysine. meso-2,6-Diaminoheptanedioate <=> L-Lysine + CO2 (R00451, EC 4.1.1.20). Catalysed by diaminopimelate decarboxylase: LK421_07345.

Name of this pathway: D-Amino acid metabolism - Coprococcus eutactus
KEGG pathway cev00470
Class: Metabolism > Metabolism of other amino acids
